Organism: Granulicella tundricola MP5ACTX9. Proteins placed by automatic annotation (unreviewed entries).

Member: glycerol-3-phosphate dehydrogenase [NAD(P)(+)] (EC 1.1.1.94); glycerol-3-phosphate dehydrogenase (NAD(+)) (EC 1.1.1.8). Genes: gpsA (AciX9_1032, E8X2W1)
  sn-glycerol 3-phosphate + NAD(+) = dihydroxyacetone phosphate + NADH + H(+) [RHEA:11092]
  sn-glycerol 3-phosphate + NADP(+) = dihydroxyacetone phosphate + NADPH + H(+) [RHEA:11096]

Pathway: glycerophospholipid metabolism (membrane lipid metabolism) in Granulicella tundricola MP5ACTX9.
